L-tryptophan biosynthesis in Exophiala dermatitidis NIH/UT8656

Class: Amino-acid biosynthesis. Proteins placed by automatic annotation (unreviewed entries).

Sub-pathway: L-tryptophan from chorismate
Step 4 of 5: indole-3-glycerol-phosphate synthase (EC 4.1.1.48); phosphoribosylanthranilate isomerase (EC 5.3.1.24); anthranilate synthase (EC 4.1.3.27). Genes: HMPREF1120_09206 (H6CBX5)
  1-(2-carboxyphenylamino)-1-deoxy-D-ribulose 5-phosphate + H(+) = (1S,2R)-1-C-(indol-3-yl)glycerol 3-phosphate + CO2 + H2O [RHEA:23476]
  N-(5-phospho-beta-D-ribosyl)anthranilate = 1-(2-carboxyphenylamino)-1-deoxy-D-ribulose 5-phosphate [RHEA:21540]
  chorismate + L-glutamine = anthranilate + pyruvate + L-glutamate + H(+) [RHEA:21732]
Step 5 of 5: tryptophan synthase (EC 4.2.1.20). Genes: HMPREF1120_06379 (H6C402)
  (1S,2R)-1-C-(indol-3-yl)glycerol 3-phosphate + L-serine = D-glyceraldehyde 3-phosphate + L-tryptophan + H2O [RHEA:10532]

Not placed at a step:
Other members. Genes: HMPREF1120_05731 (H6C4T3)
